Organism: Cyanobium usitatum str. Tous. Proteins placed by automatic annotation (unreviewed entries).

Sub-pathway: cob(II)yrinate a,c-diamide from sirohydrochlorin (anaerobic route)
Step 6 of 10: cobalt-precorrin-5B (C(1))-methyltransferase (EC 2.1.1.195). Genes: cbiD (C7K55_09500, A0A2P7MU58)
  Co-precorrin-5B + S-adenosyl-L-methionine = Co-precorrin-6A + S-adenosyl-L-homocysteine [RHEA:26285]

Sub-pathway: adenosylcobalamin from cob(II)yrinate a,c-diamide
Step 5 of 7: adenosylcobinamide-phosphate guanylyltransferase (EC 2.7.7.62); adenosylcobinamide kinase (EC 2.7.1.156). Genes: C7K55_02250 (A0A2P7N027)
  adenosylcob(III)inamide phosphate + GTP + H(+) = adenosylcob(III)inamide-GDP + diphosphate [RHEA:22712]
  adenosylcob(III)inamide + GTP = adenosylcob(III)inamide phosphate + GDP + H(+) [RHEA:15765]
  adenosylcob(III)inamide + ATP = adenosylcob(III)inamide phosphate + ADP + H(+) [RHEA:15769]
Step 7 of 7: adenosylcobinamide-GDP ribazoletransferase (EC 2.7.8.26). Genes: cobS (C7K55_08280, A0A2P7MV02)
  alpha-ribazole 5'-phosphate + adenosylcob(III)inamide-GDP = adenosylcob(III)alamin 5'-phosphate + GMP + H(+) [RHEA:23560]
  alpha-ribazole + adenosylcob(III)inamide-GDP = adenosylcob(III)alamin + GMP + H(+) [RHEA:16049]

Not placed at a step:
Other members. Genes: cbiT (C7K55_10760, A0A2P7MSZ5), C7K55_09345 (A0A2P7MTV0), cobJ (C7K55_09125, A0A2P7MUG3), C7K55_05530 (A0A2P7MXF3), C7K55_04480 (A0A2P7MY90), cobQ (C7K55_04305, A0A2P7MYT3), cobI (C7K55_03320, A0A2P7MZN1), cobD (C7K55_00090, A0A2P7N192), cobM (C7K55_00525, A0A2P7N1C6)

Pathway: adenosylcobalamin biosynthesis (cofactor biosynthesis) in Cyanobium usitatum str. Tous.
